EMBL GEMs Dictyoglomus turgidum DSM 6724: Polyprenyl Metabolism
Organism: Dictyoglomus turgidum DSM 6724
3 reactions and 2 genes.
The model file names no subsystems; reactions are grouped by the subsystem or pathway that their identifiers have in BiGG, VMH, KEGG or MetaCyc, so a group may be only a fragment of its pathway.

- Farnesyl diphosphate + 7 Isopentenyl diphosphate → 7 Diphosphate + All trans Decaprenyl diphosphate in the cytosol. Decaprenyl synthase (EC 2.5.1.91), encoded by YP_002353092.1.
- Isopentenyl diphosphate + All trans Decaprenyl diphosphate → Diphosphate + Undecaprenyl diphosphate in the cytosol. Undecaprenyl-diphosphate synthase, encoded by YP_002353092.1.
- 2-C-methyl-D-erythritol 2,4-cyclodiphosphate + H+ → 1-hydroxy-2-methyl-2-(E)-butenyl 4-diphosphate + H2O in the cytosol. 2C-methyl-D-erythritol 2,4 cyclodiphosphate dehydratase, encoded by YP_002352692.1.